inosine-5'-phosphate biosynthesis II in Fucus serratus
Subsystem of 16bestgem Fucus serratus MALE, a genome-scale metabolic model of Fucus serratus. It holds 5 reactions and 6 genes.

1. 1-(5-Phospho-D-ribosyl)-5-amino-4-imidazolecarboxylate carboxy-lyase
   5-amino-1-(5-phospho-D-ribosyl)imidazole-4-carboxylate + 2 H+ <-> 5-amino-1-(5-phospho-β-D-ribosyl)imidazole + CO2  (cytosol)
   Genes: F_serratus_M_contig484_14459_1

2. IMP 1,2-hydrolase (decyclizing)
   IMP + H2O <-> 5-formamido-1-(5-phospho-D-ribosyl)-imidazole-4-carboxamide  (cytosol)
   Genes: F_serratus_M_contig290_9380_1

3. 10-Formyltetrahydrofolate:5'-phosphoribosyl-5-amino-4-
   an N10-formyltetrahydrofolate + 5-amino-1-(5-phospho-D-ribosyl)imidazole-4-carboxamide <-> a tetrahydrofolate + 5-formamido-1-(5-phospho-D-ribosyl)-imidazole-4-carboxamide  (cytosol)
   Genes: F_serratus_M_contig290_9380_1

4. 1-(5-Phosphoribosyl)-5-amino-4-carboxyimidazole:L-aspartate ligase
   ATP + 5-amino-1-(5-phospho-D-ribosyl)imidazole-4-carboxylate + L-aspartate -> H+ + ADP + phosphate + 5'-phosphoribosyl-4-(N-succinocarboxamide)-5-aminoimidazole  (cytosol)
   Genes: (F_serratus_M_contig484_14459_1) or (F_serratus_M_contig205_6240_1)

5. 1-(5'-Phosphoribosyl)-5-amino-4-(N-succinocarboxamide)-imidazole
   5'-phosphoribosyl-4-(N-succinocarboxamide)-5-aminoimidazole -> fumarate + 5-amino-1-(5-phospho-D-ribosyl)imidazole-4-carboxamide  (cytosol)
   Genes: (F_serratus_M_contig938_20750_1) or (F_serratus_M_contig163_4186_1) or (F_serratus_M_contig938_20749_1)